Organism: Gluconacetobacter asukensis. Proteins placed by automatic annotation (unreviewed entries).

Sub-pathway: N(2)-acetyl-L-ornithine from L-glutamate
Step 1 of 4: amino-acid N-acetyltransferase (EC 2.3.1.1); glutamate N-acetyltransferase (EC 2.3.1.35). Genes: argJ (HLH35_05635, A0A7W4IZ09)
  L-glutamate + acetyl-CoA = N-acetyl-L-glutamate + CoA + H(+) [RHEA:24292]
  N(2)-acetyl-L-ornithine + L-glutamate = N-acetyl-L-glutamate + L-ornithine [RHEA:15349]
Step 2 of 4: acetylglutamate kinase (EC 2.7.2.8). Genes: argB (HLH35_11320, A0A7W4J142)
  N-acetyl-L-glutamate + ATP = N-acetyl-L-glutamyl 5-phosphate + ADP [RHEA:14629]
Step 3 of 4: N-acetyl-gamma-glutamyl-phosphate reductase (EC 1.2.1.38). Genes: argC (HLH35_11035, A0A7W4J108), argC (HLH35_18375, A0A7W4J3M0)
  N-acetyl-L-glutamate 5-semialdehyde + phosphate + NADP(+) = N-acetyl-L-glutamyl 5-phosphate + NADPH + H(+) [RHEA:21588]
Step 4 of 4: acetylornithine transaminase (EC 2.6.1.11). Genes: argD (HLH35_14885, A0A7W4J2Q4)
  N(2)-acetyl-L-ornithine + 2-oxoglutarate = N-acetyl-L-glutamate 5-semialdehyde + L-glutamate [RHEA:18049]

Sub-pathway: carbamoyl phosphate from bicarbonate
Step 1 of 1: carbamoyl-phosphate synthase (glutamine-hydrolyzing) (EC 6.3.5.5). Genes: carA (HLH35_05110, A0A7W4IYS3)
  hydrogencarbonate + L-glutamine + 2 ATP + H2O = carbamoyl phosphate + L-glutamate + 2 ADP + phosphate + 2 H(+) [RHEA:18633]
  L-glutamine + H2O = L-glutamate + NH4(+) [RHEA:15889]
Step 1 of 1: carbamoyl-phosphate synthase (glutamine-hydrolyzing) (EC 6.3.5.5); carbamoyl-phosphate synthase (ammonia) (EC 6.3.4.16). Genes: carB (HLH35_05105, A0A7W4IZ08)
  hydrogencarbonate + L-glutamine + 2 ATP + H2O = carbamoyl phosphate + L-glutamate + 2 ADP + phosphate + 2 H(+) [RHEA:18633]
  hydrogencarbonate + NH4(+) + 2 ATP = carbamoyl phosphate + 2 ADP + phosphate + 2 H(+) [RHEA:18029]

Sub-pathway: L-arginine from L-ornithine and carbamoyl phosphate
Step 2 of 3: argininosuccinate synthase (EC 6.3.4.5). Genes: argG (HLH35_10360, A0A7W4P027)
  L-citrulline + L-aspartate + ATP = 2-(N(omega)-L-arginino)succinate + AMP + diphosphate + H(+) [RHEA:10932]
Step 3 of 3: argininosuccinate lyase (EC 4.3.2.1). Genes: argH (HLH35_09125, A0A7W4J0A3)
  2-(N(omega)-L-arginino)succinate = fumarate + L-arginine [RHEA:24020]

Pathway: L-arginine biosynthesis (amino-acid biosynthesis) in Gluconacetobacter asukensis.
